# ABC transporters - Momordica charantia (bitter melon)
KEGG pathway mcha02010
Organism: Momordica charantia (bitter melon) (Eukaryotes > Plants > Eudicots > Cucumber family)
Derived from the reference map by orthology, which does not show that the pathway is active here.
Class: Environmental Information Processing > Membrane transport

## Genes
  ABCA1 (111019999): ABC transporter [K05643]
  ABCB28 (111025899): ABC transporter [K05657]
  111006078: ABC transporter
  111006155: LOW QUALITY PROTEIN: ABC transporter
  111006157: LOW QUALITY PROTEIN: ABC transporter
  111006245: ABC transporter
  ABCB19 (111006287): ABC transporter
  111010322: putative multidrug resistance protein [K05658; EC 7.6.2.2]
  111011634: ABC transporter
  111012285: ABC transporter
  ABCB1 (111014308): ABC transporter
  111014461: putative ABC transporter
  111017177: ABC transporter
  111017250: LOW QUALITY PROTEIN: ABC transporter
  111017381: ABC transporter
  111018193: ABC transporter
  111019682: ABC transporter
  111020940: ABC transporter
  111024038: ABC transporter
  ABCB25 (111018026): ABC transporter [K05662]
  ABCC13 (111020993): ABC transporter [K05674]
